Molybdopterin biosynthesis in Zoogloea ramigera

Class: Cofactor biosynthesis. Proteins placed by automatic annotation (unreviewed entries).

Member: molybdopterin synthase (EC 2.8.1.12). Genes: moaE (ZRA01_10790, A0A4Y4CRS4)
  2 [molybdopterin-synthase sulfur-carrier protein]-C-terminal-Gly-aminoethanethioate + cyclic pyranopterin phosphate + H2O = molybdopterin + 2 [molybdopterin-synthase sulfur-carrier protein]-C-terminal Gly-Gly + 2 H(+) [RHEA:26333]
Member: molybdopterin adenylyltransferase (EC 2.7.7.75). Genes: mogA (ZRA01_11470, A0A4Y4CUC8)
  molybdopterin + ATP + H(+) = adenylyl-molybdopterin + diphosphate [RHEA:31331]
Member: molybdopterin molybdotransferase (EC 2.10.1.1). Genes: moeA_1 (ZRA01_10810, A0A4Y4CQ25), moeA_2 (ZRA01_15700, A0A4Y4CWT7)
  adenylyl-molybdopterin + molybdate = Mo-molybdopterin + AMP + H(+) [RHEA:35047]
Member: GTP 3',8-cyclase (EC 4.1.99.22). Genes: moaA1 (ZRA01_22080, A0A4Y4CT44), moaA (ZRA01_15720, A0A4Y4CUN4)
  GTP + AH2 + S-adenosyl-L-methionine = (8S)-3',8-cyclo-7,8-dihydroguanosine 5'-triphosphate + 5'-deoxyadenosine + L-methionine + A + H(+) [RHEA:49576]
Member: cyclic pyranopterin monophosphate synthase (EC 4.6.1.17). Genes: moaC (ZRA01_23110, A0A4Y4CTL9)
  (8S)-3',8-cyclo-7,8-dihydroguanosine 5'-triphosphate = cyclic pyranopterin phosphate + diphosphate [RHEA:49580]
Other members. Genes: moaD_1 (ZRA01_10800, A0A4Y4CVF3)
